Toll-like receptor signaling pathway - Cyanistes caeruleus (blue tit)
KEGG pathway ccae04620
Organism: Cyanistes caeruleus (blue tit) (Eukaryotes > Animals > Birds > Passeriformes)
Projected from a reference pathway through KEGG orthologs, so not all of it need apply to this organism.
Class: Organismal Systems > Immune system

Specific families of pattern recognition receptors are responsible for detecting microbial pathogens and generating innate immune responses. Toll-like receptors (TLRs) are membrane-bound receptors identified as homologs of Toll in Drosophila. Mammalian TLRs are expressed on innate immune cells, such as macrophages and dendritic cells, and respond to the membrane components of Gram-positive or Gram-negative bacteria. Pathogen recognition by TLRs provokes rapid activation of innate immunity by inducing production of proinflammatory cytokines and upregulation of costimulatory molecules. TLR signaling pathways are separated into two groups: a MyD88-dependent pathway that leads to the production of proinflammatory cytokines with quick activation of NF-{kappa}B and MAPK, and a MyD88-independent pathway associated with the induction of IFN-beta and IFN-inducible genes, and maturation of dendritic cells with slow activation of NF-{kappa}B and MAPK.

Interactions and regulation (reference wiring, genes placed by orthology)
- 111928103 [TLR1] binds TLR2/111927833 [TLR2].
- TLR2/111927833 [TLR2] activates RAC1 and the complex of MYD88 + TOLLIP + TIRAP.
- RAC1 activates PIK3CA group (PIK3CA, PIK3CB, PIK3CD, PIK3R3, PIK3R1, PIK3R2).
- PIK3CA group indirectly activates AKT1/AKT3/111922589 [AKT].
- AKT1/AKT3/111922589 [AKT] indirectly activates NFKB1.
- NFKB1 induces expression of 111938925 [IL1B], IL6, IL12B, 111929439 [IL8]/111929465 [IL8]/111929466 [IL8], 111928230 [CCL3] and 111937615 [CCL4]/111937616 [CCL4].
- LY96 binds TLR4.
- TLR4 activates MYD88.
- MYD88 activates IRAK4 and FADD.
- FADD activates CASP8.
- IRAK4 activates TRAF6.
- TRAF6 activates MAP3K7.
- MAP3K7 activates IKBKB, MAP2K3/MAP2K6 and MAP2K4/MAP2K7 by phosphorylation.
- IKBKB phosphorylates NFKBIA.
- NFKBIA inhibits NFKB1.
- MAP2K4/MAP2K7 phosphorylates MAPK10/MAPK9/MAPK8.
- MAPK10/MAPK9/MAPK8 phosphorylates FOS/JUN.
- FOS/JUN induces expression of 111938925 [IL1B], IL6, IL12B, 111929439 [IL8]/111929465 [IL8]/111929466 [IL8], 111928230 [CCL3] and 111937615 [CCL4]/111937616 [CCL4].
- MAP2K3/MAP2K6 phosphorylates MAPK11 group (MAPK11, MAPK12, MAPK13, MAPK14).
- MAPK11 group activates FOS/JUN.
- 111928102 [TLR6] binds TLR2/111927833 [TLR2].
- The complex of MYD88 + TIRAP activates TRAF6.
- TAB1 binds TAB2 and MAP3K7.
- The complex of IKBKB + IKBKG activates NFKB1.
- TLR5 activates MYD88.
- RIPK1 inhibits TRAF6.
- MAP3K8 inhibits NFKB1.
- MAP3K8 phosphorylates MAP2K1/MAP2K2.
- MAP2K1/MAP2K2 phosphorylates MAPK1.
- MAPK1 activates FOS/JUN.
- TLR3 activates TICAM1.
- TICAM1 activates TRAF3 and the complex of TRAF6 + RIPK1.
- The complex of TRAF6 + RIPK1 activates MAP3K7.
- TRAF3 activates the complex of TBK1 + IKBKE.
- The complex of TBK1 + IKBKE activates IRF7 by phosphorylation.
- IRF7 induces expression of 111940613 [IFNA] group (111940613 [IFNA], 111941171 [IFNA], 111941173 [IFNA], 111945250 [IFNA]).
- 111922815 [TLR7] binds MYD88.
- IRAK4 binds TRAF6.
- TRAF6 activates IRF7 by phosphorylation.
- SPP1 activates IRF7.
- 111940613 [IFNA] group activates IFNAR1/IFNAR2.
- IFNAR1/IFNAR2 activates JAK1/111922174 [JAK1] and TYK2.
- TYK2 activates STAT1.
- JAK1/111922174 [JAK1] activates STAT1.

Genes
- 111928103: toll-like receptor 1 [K05398]
- 111927833: toll-like receptor 2 type-1 [K10159]
- TLR2 (111927834): toll-like receptor 2 type-2 [K10159]
- 111928102: toll-like receptor 6 [K10169]
- LY96 (111924640): LOW QUALITY PROTEIN: lymphocyte antigen 96 [K05400]
- TLR3 (111927972): toll-like receptor 3 isoform X1 [K05401]
- TLR4 (111936941): toll-like receptor 4 [K10160]
- TLR5 (111926244): toll-like receptor 5 [K10168]
- 111922815: toll-like receptor 7 isoform X1 [K05404]
- CTSK (111939475): cathepsin K [K01371; EC 3.4.22.38]
- RAC1 (111936023): ras-related C3 botulinum toxin substrate 1 [K04392]
- PIK3CA (111933356): phosphatidylinositol 4,5-bisphosphate 3-kinase catalytic subunit alpha isoform [K00922; EC 2.7.1.153]
- PIK3CB (111933753): phosphatidylinositol 4,5-bisphosphate 3-kinase catalytic subunit beta isoform [K00922; EC 2.7.1.153]
- PIK3CD (111938683): phosphatidylinositol 4,5-bisphosphate 3-kinase catalytic subunit delta isoform isoform X1 [K00922; EC 2.7.1.153]
- PIK3R3 (111933104): phosphatidylinositol 3-kinase regulatory subunit gamma [K02649]
- PIK3R1 (111941370): phosphatidylinositol 3-kinase regulatory subunit alpha isoform X1 [K02649]
- PIK3R2 (111940405): phosphatidylinositol 3-kinase regulatory subunit beta [K02649]
- AKT1 (111929760): RAC-alpha serine/threonine-protein kinase [K04456; EC 2.7.11.1]
- 111922589: RAC-beta serine/threonine-protein kinase-like isoform X1 [K04456; EC 2.7.11.1]
- AKT3 (111927570): RAC-gamma serine/threonine-protein kinase [K04456; EC 2.7.11.1]
- TOLLIP (111930751): toll-interacting protein isoform X1 [K05402]
- MYD88 (111925454): myeloid differentiation primary response protein MyD88 [K04729]
- TIRAP (111939372): toll/interleukin-1 receptor domain-containing adapter protein isoform X1 [K05403]
- FADD (111930654): FAS-associated death domain protein [K02373]
- CASP8 (111931990): caspase-8-like isoform X1 [K04398; EC 3.4.22.61]
- IRAK4 (111932046): interleukin-1 receptor-associated kinase 4 isoform X1 [K04733; EC 2.7.11.1]
- TRAF6 (111930105): TNF receptor-associated factor 6 [K03175; EC 2.3.2.27]
- TAB1 (111934894): TGF-beta-activated kinase 1 and MAP3K7-binding protein 1 [K04403]
- TAB2 (111926823): TGF-beta-activated kinase 1 and MAP3K7-binding protein 2 [K04404]
- MAP3K7 (111925720): mitogen-activated protein kinase kinase kinase 7 isoform X1 [K04427; EC 2.7.11.25]
- IKBKG (111942179): NF-kappa-B essential modulator isoform X1 [K07210]
- IKBKB (111938770): inhibitor of nuclear factor kappa-B kinase subunit beta [K07209; EC 2.7.11.10]
- NFKBIA (111930016): NF-kappa-B inhibitor alpha [K04734]
- NFKB1 (111927739): nuclear factor NF-kappa-B p105 subunit isoform X1 [K02580]
- MAP3K8 (111924099): mitogen-activated protein kinase kinase kinase 8 [K04415; EC 2.7.11.25]
- MAP2K1 (111933966): dual specificity mitogen-activated protein kinase kinase 1 [K04368; EC 2.7.12.2]
- MAP2K2 (111940193): dual specificity mitogen-activated protein kinase kinase 2 [K04369; EC 2.7.12.2]
- MAPK1 (111936534): mitogen-activated protein kinase 1 [K04371; EC 2.7.11.24]
- MAP2K3 (111936127): dual specificity mitogen-activated protein kinase kinase 3 [K04432; EC 2.7.12.2]
- MAP2K6 (111937452): dual specificity mitogen-activated protein kinase kinase 6 isoform X1 [K04433; EC 2.7.12.2]
- MAP2K4 (111937201): dual specificity mitogen-activated protein kinase kinase 4 [K04430; EC 2.7.12.2]
- MAP2K7 (111922673): dual specificity mitogen-activated protein kinase kinase 7 [K04431; EC 2.7.12.2]
- MAPK11 (111922987): mitogen-activated protein kinase 11 [K04441; EC 2.7.11.24]
- MAPK12 (111923053): mitogen-activated protein kinase 12 [K04441; EC 2.7.11.24]
- MAPK13 (111939795): mitogen-activated protein kinase 13 [K04441; EC 2.7.11.24]
- MAPK14 (111939796): mitogen-activated protein kinase 14 isoform X1 [K04441; EC 2.7.11.24]
- MAPK10 (111928823): mitogen-activated protein kinase 10 isoform X1 [K04440; EC 2.7.11.24]
- MAPK9 (111935562): mitogen-activated protein kinase 9 isoform X1 [K04440; EC 2.7.11.24]
- MAPK8 (111931141): mitogen-activated protein kinase 8 isoform X1 [K04440; EC 2.7.11.24]
- JUN (111932998): transcription factor AP-1 [K04448]
- FOS (111945660): proto-oncogene c-Fos [K04379]
- 111938925: interleukin-1 receptor antagonist protein-like [K04519]
- IL6 (111924309): interleukin-6 [K05405]
- IL12B (111935760): interleukin-12 subunit beta [K05425]
- 111929439: interleukin-8-like [K10030]
- 111929465: interleukin-8-like [K10030]
- 111929466: interleukin-8 [K10030]
- 111928230: C-C motif chemokine 3-like [K05408]
- 111937615: C-C motif chemokine 4 homolog [K12964]
- 111937616: C-C motif chemokine 4 homolog [K12964]
- TICAM1 (111943530): TIR domain-containing adapter molecule 1 [K05842]
- RIPK1 (111923828): receptor-interacting serine/threonine-protein kinase 1 [K02861; EC 2.7.11.1]
- IRF7 (111930730): LOW QUALITY PROTEIN: interferon regulatory factor 7 [K09447]
- SPP1 (111928876): osteopontin isoform X1 [K06250]
- IKBKE (111939780): inhibitor of nuclear factor kappa-B kinase subunit epsilon [K07211; EC 2.7.11.10]
- TBK1 (111932465): serine/threonine-protein kinase TBK1 [K05410; EC 2.7.11.10]
- TRAF3 (111929794): TNF receptor-associated factor 3 isoform X1 [K03174]
- CD40 (111945133): tumor necrosis factor receptor superfamily member 5-like [K03160]
- CD80 (111941643): T-lymphocyte activation antigen CD80 [K05412]
- CD86 (111938550): T-lymphocyte activation antigen CD86 isoform X1 [K05413]
- 111940613: interferon kappa-like [K05414]
- 111941171: interferon-like [K05414]
- 111941173: interferon-like [K05414]
- 111945250: interferon-like [K05414]
- IFNAR1 (111928918): interferon alpha/beta receptor 1-like [K05130]
- IFNAR2 (111928947): interferon alpha/beta receptor 2 isoform X1 [K05131]
- JAK1 (111932966): LOW QUALITY PROTEIN: tyrosine-protein kinase JAK1 [K11217; EC 2.7.10.2]
- 111922174: LOW QUALITY PROTEIN: tyrosine-protein kinase JAK1-like [K11217; EC 2.7.10.2]
- TYK2 (111945566): non-receptor tyrosine-protein kinase TYK2-like [K11219; EC 2.7.10.2]
- STAT1 (111931930): signal transducer and activator of transcription 1-alpha/beta [K11220]
